ecModel_batch (Yeast-Species-GEMs, ec_Komagataella_pastoris_GEM): Reactions with no subsystem (part 17 of 18)
Organism: Komagataella pastoris (genes given as their S. cerevisiae orthologs)
3751 reactions and 794 genes.

3368. 1-phosphatidyl-1D-myo-inositol 4,5-bisphosphate (1-16:1, 2-18:1) transport, nucleus-cytoplasm
   1-phosphatidyl-1D-myo-inositol 4,5-bisphosphate (1-16:1, 2-18:1) [nucleus] → 1-phosphatidyl-1D-myo-inositol 4,5-bisphosphate (1-16:1, 2-18:1) [cytoplasm]

3369. 1-phosphatidyl-1D-myo-inositol 4,5-bisphosphate (1-18:0, 2-18:1) transport, cell envelope-cytoplasm
   1-phosphatidyl-1D-myo-inositol 4,5-bisphosphate (1-18:0, 2-18:1) [cell envelope] → 1-phosphatidyl-1D-myo-inositol 4,5-bisphosphate (1-18:0, 2-18:1) [cytoplasm]

3370. 1-phosphatidyl-1D-myo-inositol 4,5-bisphosphate (1-18:0, 2-18:1) transport, cell envelope-cytoplasm (reversible)
   1-phosphatidyl-1D-myo-inositol 4,5-bisphosphate (1-18:0, 2-18:1) [cytoplasm] → 1-phosphatidyl-1D-myo-inositol 4,5-bisphosphate (1-18:0, 2-18:1) [cell envelope]

3371. 1-phosphatidyl-1D-myo-inositol 4,5-bisphosphate (1-18:0, 2-18:1) transport, cell envelope-ER membrane
   1-phosphatidyl-1D-myo-inositol 4,5-bisphosphate (1-18:0, 2-18:1) [cell envelope] → 1-phosphatidyl-1D-myo-inositol 4,5-bisphosphate (1-18:0, 2-18:1) [endoplasmic reticulum membrane]

3372. 1-phosphatidyl-1D-myo-inositol 4,5-bisphosphate (1-18:0, 2-18:1) transport, cell envelope-ER membrane (reversible)
   1-phosphatidyl-1D-myo-inositol 4,5-bisphosphate (1-18:0, 2-18:1) [endoplasmic reticulum membrane] → 1-phosphatidyl-1D-myo-inositol 4,5-bisphosphate (1-18:0, 2-18:1) [cell envelope]

3373. 1-phosphatidyl-1D-myo-inositol 4,5-bisphosphate (1-18:0, 2-18:1) transport, nucleus-cytoplasm (reversible)
   1-phosphatidyl-1D-myo-inositol 4,5-bisphosphate (1-18:0, 2-18:1) [cytoplasm] → 1-phosphatidyl-1D-myo-inositol 4,5-bisphosphate (1-18:0, 2-18:1) [nucleus]

3374. 1-phosphatidyl-1D-myo-inositol 4,5-bisphosphate (1-18:0, 2-18:1) transport, nucleus-cytoplasm
   1-phosphatidyl-1D-myo-inositol 4,5-bisphosphate (1-18:0, 2-18:1) [nucleus] → 1-phosphatidyl-1D-myo-inositol 4,5-bisphosphate (1-18:0, 2-18:1) [cytoplasm]

3375. 1-phosphatidyl-1D-myo-inositol 4,5-bisphosphate (1-18:1, 2-18:1) transport, cell envelope-cytoplasm
   1-phosphatidyl-1D-myo-inositol 4,5-bisphosphate (1-18:1, 2-18:1) [cell envelope] → 1-phosphatidyl-1D-myo-inositol 4,5-bisphosphate (1-18:1, 2-18:1) [cytoplasm]

3376. 1-phosphatidyl-1D-myo-inositol 4,5-bisphosphate (1-18:1, 2-18:1) transport, cell envelope-cytoplasm (reversible)
   1-phosphatidyl-1D-myo-inositol 4,5-bisphosphate (1-18:1, 2-18:1) [cytoplasm] → 1-phosphatidyl-1D-myo-inositol 4,5-bisphosphate (1-18:1, 2-18:1) [cell envelope]

3377. 1-phosphatidyl-1D-myo-inositol 4,5-bisphosphate (1-18:1, 2-18:1) transport, cell envelope-ER membrane
   1-phosphatidyl-1D-myo-inositol 4,5-bisphosphate (1-18:1, 2-18:1) [cell envelope] → 1-phosphatidyl-1D-myo-inositol 4,5-bisphosphate (1-18:1, 2-18:1) [endoplasmic reticulum membrane]

3378. 1-phosphatidyl-1D-myo-inositol 4,5-bisphosphate (1-18:1, 2-18:1) transport, cell envelope-ER membrane (reversible)
   1-phosphatidyl-1D-myo-inositol 4,5-bisphosphate (1-18:1, 2-18:1) [endoplasmic reticulum membrane] → 1-phosphatidyl-1D-myo-inositol 4,5-bisphosphate (1-18:1, 2-18:1) [cell envelope]

3379. 1-phosphatidyl-1D-myo-inositol 4,5-bisphosphate (1-18:1, 2-18:1) transport, nucleus-cytoplasm (reversible)
   1-phosphatidyl-1D-myo-inositol 4,5-bisphosphate (1-18:1, 2-18:1) [cytoplasm] → 1-phosphatidyl-1D-myo-inositol 4,5-bisphosphate (1-18:1, 2-18:1) [nucleus]

3380. 1-phosphatidyl-1D-myo-inositol 4,5-bisphosphate (1-18:1, 2-18:1) transport, nucleus-cytoplasm
   1-phosphatidyl-1D-myo-inositol 4,5-bisphosphate (1-18:1, 2-18:1) [nucleus] → 1-phosphatidyl-1D-myo-inositol 4,5-bisphosphate (1-18:1, 2-18:1) [cytoplasm]

3381. 1-phosphatidyl-1D-myo-inositol 4-phosphate (1-16:0, 2-16:1) transport, cell envelope-cytoplasm
   1-phosphatidyl-1D-myo-inositol 4-phosphate (1-16:0, 2-16:1) [cell envelope] → 1-phosphatidyl-1D-myo-inositol 4-phosphate (1-16:0, 2-16:1) [cytoplasm]

3382. 1-phosphatidyl-1D-myo-inositol 4-phosphate (1-16:0, 2-16:1) transport, cell envelope-cytoplasm (reversible)
   1-phosphatidyl-1D-myo-inositol 4-phosphate (1-16:0, 2-16:1) [cytoplasm] → 1-phosphatidyl-1D-myo-inositol 4-phosphate (1-16:0, 2-16:1) [cell envelope]

3383. 1-phosphatidyl-1D-myo-inositol 4-phosphate (1-16:0, 2-16:1) transport, cell envelope-ER membrane
   1-phosphatidyl-1D-myo-inositol 4-phosphate (1-16:0, 2-16:1) [cell envelope] → 1-phosphatidyl-1D-myo-inositol 4-phosphate (1-16:0, 2-16:1) [endoplasmic reticulum membrane]

3384. 1-phosphatidyl-1D-myo-inositol 4-phosphate (1-16:0, 2-16:1) transport, cell envelope-ER membrane (reversible)
   1-phosphatidyl-1D-myo-inositol 4-phosphate (1-16:0, 2-16:1) [endoplasmic reticulum membrane] → 1-phosphatidyl-1D-myo-inositol 4-phosphate (1-16:0, 2-16:1) [cell envelope]

3385. 1-phosphatidyl-1D-myo-inositol 4-phosphate (1-16:1, 2-16:1) transport, cell envelope-cytoplasm
   1-phosphatidyl-1D-myo-inositol 4-phosphate (1-16:1, 2-16:1) [cell envelope] → 1-phosphatidyl-1D-myo-inositol 4-phosphate (1-16:1, 2-16:1) [cytoplasm]

3386. 1-phosphatidyl-1D-myo-inositol 4-phosphate (1-16:1, 2-16:1) transport, cell envelope-cytoplasm (reversible)
   1-phosphatidyl-1D-myo-inositol 4-phosphate (1-16:1, 2-16:1) [cytoplasm] → 1-phosphatidyl-1D-myo-inositol 4-phosphate (1-16:1, 2-16:1) [cell envelope]

3387. 1-phosphatidyl-1D-myo-inositol 4-phosphate (1-16:1, 2-16:1) transport, cell envelope-ER membrane
   1-phosphatidyl-1D-myo-inositol 4-phosphate (1-16:1, 2-16:1) [cell envelope] → 1-phosphatidyl-1D-myo-inositol 4-phosphate (1-16:1, 2-16:1) [endoplasmic reticulum membrane]

3388. 1-phosphatidyl-1D-myo-inositol 4-phosphate (1-16:1, 2-16:1) transport, cell envelope-ER membrane (reversible)
   1-phosphatidyl-1D-myo-inositol 4-phosphate (1-16:1, 2-16:1) [endoplasmic reticulum membrane] → 1-phosphatidyl-1D-myo-inositol 4-phosphate (1-16:1, 2-16:1) [cell envelope]

3389. 1-phosphatidyl-1D-myo-inositol 4-phosphate (1-18:0, 2-16:1) transport, cell envelope-cytoplasm
   1-phosphatidyl-1D-myo-inositol 4-phosphate (1-18:0, 2-16:1) [cell envelope] → 1-phosphatidyl-1D-myo-inositol 4-phosphate (1-18:0, 2-16:1) [cytoplasm]

3390. 1-phosphatidyl-1D-myo-inositol 4-phosphate (1-18:0, 2-16:1) transport, cell envelope-cytoplasm (reversible)
   1-phosphatidyl-1D-myo-inositol 4-phosphate (1-18:0, 2-16:1) [cytoplasm] → 1-phosphatidyl-1D-myo-inositol 4-phosphate (1-18:0, 2-16:1) [cell envelope]

3391. 1-phosphatidyl-1D-myo-inositol 4-phosphate (1-18:0, 2-16:1) transport, cell envelope-ER membrane
   1-phosphatidyl-1D-myo-inositol 4-phosphate (1-18:0, 2-16:1) [cell envelope] → 1-phosphatidyl-1D-myo-inositol 4-phosphate (1-18:0, 2-16:1) [endoplasmic reticulum membrane]

3392. 1-phosphatidyl-1D-myo-inositol 4-phosphate (1-18:0, 2-16:1) transport, cell envelope-ER membrane (reversible)
   1-phosphatidyl-1D-myo-inositol 4-phosphate (1-18:0, 2-16:1) [endoplasmic reticulum membrane] → 1-phosphatidyl-1D-myo-inositol 4-phosphate (1-18:0, 2-16:1) [cell envelope]

3393. 1-phosphatidyl-1D-myo-inositol 4-phosphate (1-18:1, 2-16:1) transport, cell envelope-cytoplasm
   1-phosphatidyl-1D-myo-inositol 4-phosphate (1-18:1, 2-16:1) [cell envelope] → 1-phosphatidyl-1D-myo-inositol 4-phosphate (1-18:1, 2-16:1) [cytoplasm]

3394. 1-phosphatidyl-1D-myo-inositol 4-phosphate (1-18:1, 2-16:1) transport, cell envelope-cytoplasm (reversible)
   1-phosphatidyl-1D-myo-inositol 4-phosphate (1-18:1, 2-16:1) [cytoplasm] → 1-phosphatidyl-1D-myo-inositol 4-phosphate (1-18:1, 2-16:1) [cell envelope]

3395. 1-phosphatidyl-1D-myo-inositol 4-phosphate (1-18:1, 2-16:1) transport, cell envelope-ER membrane
   1-phosphatidyl-1D-myo-inositol 4-phosphate (1-18:1, 2-16:1) [cell envelope] → 1-phosphatidyl-1D-myo-inositol 4-phosphate (1-18:1, 2-16:1) [endoplasmic reticulum membrane]

3396. 1-phosphatidyl-1D-myo-inositol 4-phosphate (1-18:1, 2-16:1) transport, cell envelope-ER membrane (reversible)
   1-phosphatidyl-1D-myo-inositol 4-phosphate (1-18:1, 2-16:1) [endoplasmic reticulum membrane] → 1-phosphatidyl-1D-myo-inositol 4-phosphate (1-18:1, 2-16:1) [cell envelope]

3397. 1-phosphatidyl-1D-myo-inositol 4-phosphate (1-16:0, 2-18:1) transport, cell envelope-cytoplasm
   1-phosphatidyl-1D-myo-inositol 4-phosphate (1-16:0, 2-18:1) [cell envelope] → 1-phosphatidyl-1D-myo-inositol 4-phosphate (1-16:0, 2-18:1) [cytoplasm]

3398. 1-phosphatidyl-1D-myo-inositol 4-phosphate (1-16:0, 2-18:1) transport, cell envelope-cytoplasm (reversible)
   1-phosphatidyl-1D-myo-inositol 4-phosphate (1-16:0, 2-18:1) [cytoplasm] → 1-phosphatidyl-1D-myo-inositol 4-phosphate (1-16:0, 2-18:1) [cell envelope]

3399. 1-phosphatidyl-1D-myo-inositol 4-phosphate (1-16:0, 2-18:1) transport, cell envelope-ER membrane
   1-phosphatidyl-1D-myo-inositol 4-phosphate (1-16:0, 2-18:1) [cell envelope] → 1-phosphatidyl-1D-myo-inositol 4-phosphate (1-16:0, 2-18:1) [endoplasmic reticulum membrane]

3400. 1-phosphatidyl-1D-myo-inositol 4-phosphate (1-16:0, 2-18:1) transport, cell envelope-ER membrane (reversible)
   1-phosphatidyl-1D-myo-inositol 4-phosphate (1-16:0, 2-18:1) [endoplasmic reticulum membrane] → 1-phosphatidyl-1D-myo-inositol 4-phosphate (1-16:0, 2-18:1) [cell envelope]

3401. 1-phosphatidyl-1D-myo-inositol 4-phosphate (1-16:1, 2-18:1) transport, cell envelope-cytoplasm
   1-phosphatidyl-1D-myo-inositol 4-phosphate (1-16:1, 2-18:1) [cell envelope] → 1-phosphatidyl-1D-myo-inositol 4-phosphate (1-16:1, 2-18:1) [cytoplasm]

3402. 1-phosphatidyl-1D-myo-inositol 4-phosphate (1-16:1, 2-18:1) transport, cell envelope-cytoplasm (reversible)
   1-phosphatidyl-1D-myo-inositol 4-phosphate (1-16:1, 2-18:1) [cytoplasm] → 1-phosphatidyl-1D-myo-inositol 4-phosphate (1-16:1, 2-18:1) [cell envelope]

3403. 1-phosphatidyl-1D-myo-inositol 4-phosphate (1-16:1, 2-18:1) transport, cell envelope-ER membrane
   1-phosphatidyl-1D-myo-inositol 4-phosphate (1-16:1, 2-18:1) [cell envelope] → 1-phosphatidyl-1D-myo-inositol 4-phosphate (1-16:1, 2-18:1) [endoplasmic reticulum membrane]

3404. 1-phosphatidyl-1D-myo-inositol 4-phosphate (1-16:1, 2-18:1) transport, cell envelope-ER membrane (reversible)
   1-phosphatidyl-1D-myo-inositol 4-phosphate (1-16:1, 2-18:1) [endoplasmic reticulum membrane] → 1-phosphatidyl-1D-myo-inositol 4-phosphate (1-16:1, 2-18:1) [cell envelope]

3405. 1-phosphatidyl-1D-myo-inositol 4-phosphate (1-18:0, 2-18:1) transport, cell envelope-cytoplasm
   1-phosphatidyl-1D-myo-inositol 4-phosphate (1-18:0, 2-18:1) [cell envelope] → 1-phosphatidyl-1D-myo-inositol 4-phosphate (1-18:0, 2-18:1) [cytoplasm]

3406. 1-phosphatidyl-1D-myo-inositol 4-phosphate (1-18:0, 2-18:1) transport, cell envelope-cytoplasm (reversible)
   1-phosphatidyl-1D-myo-inositol 4-phosphate (1-18:0, 2-18:1) [cytoplasm] → 1-phosphatidyl-1D-myo-inositol 4-phosphate (1-18:0, 2-18:1) [cell envelope]

3407. 1-phosphatidyl-1D-myo-inositol 4-phosphate (1-18:0, 2-18:1) transport, cell envelope-ER membrane
   1-phosphatidyl-1D-myo-inositol 4-phosphate (1-18:0, 2-18:1) [cell envelope] → 1-phosphatidyl-1D-myo-inositol 4-phosphate (1-18:0, 2-18:1) [endoplasmic reticulum membrane]

3408. 1-phosphatidyl-1D-myo-inositol 4-phosphate (1-18:0, 2-18:1) transport, cell envelope-ER membrane (reversible)
   1-phosphatidyl-1D-myo-inositol 4-phosphate (1-18:0, 2-18:1) [endoplasmic reticulum membrane] → 1-phosphatidyl-1D-myo-inositol 4-phosphate (1-18:0, 2-18:1) [cell envelope]

3409. 1-phosphatidyl-1D-myo-inositol 4-phosphate (1-18:1, 2-18:1) transport, cell envelope-cytoplasm
   1-phosphatidyl-1D-myo-inositol 4-phosphate (1-18:1, 2-18:1) [cell envelope] → 1-phosphatidyl-1D-myo-inositol 4-phosphate (1-18:1, 2-18:1) [cytoplasm]

3410. 1-phosphatidyl-1D-myo-inositol 4-phosphate (1-18:1, 2-18:1) transport, cell envelope-cytoplasm (reversible)
   1-phosphatidyl-1D-myo-inositol 4-phosphate (1-18:1, 2-18:1) [cytoplasm] → 1-phosphatidyl-1D-myo-inositol 4-phosphate (1-18:1, 2-18:1) [cell envelope]

3411. 1-phosphatidyl-1D-myo-inositol 4-phosphate (1-18:1, 2-18:1) transport, cell envelope-ER membrane
   1-phosphatidyl-1D-myo-inositol 4-phosphate (1-18:1, 2-18:1) [cell envelope] → 1-phosphatidyl-1D-myo-inositol 4-phosphate (1-18:1, 2-18:1) [endoplasmic reticulum membrane]

3412. 1-phosphatidyl-1D-myo-inositol 4-phosphate (1-18:1, 2-18:1) transport, cell envelope-ER membrane (reversible)
   1-phosphatidyl-1D-myo-inositol 4-phosphate (1-18:1, 2-18:1) [endoplasmic reticulum membrane] → 1-phosphatidyl-1D-myo-inositol 4-phosphate (1-18:1, 2-18:1) [cell envelope]

3413. 1-phosphatidyl-1D-myo-inositol 3,5-bisphosphate (1-16:0, 2-16:1) transport, vacuolar membrane-cytoplasm
   1-phosphatidyl-1D-myo-inositol 3,5-bisphosphate (1-16:0, 2-16:1) [vacuolar membrane] → 1-phosphatidyl-1D-myo-inositol 3,5-bisphosphate (1-16:0, 2-16:1) [cytoplasm]

3414. 1-phosphatidyl-1D-myo-inositol 3,5-bisphosphate (1-16:0, 2-16:1) transport, vacuolar membrane-cytoplasm (reversible)
   1-phosphatidyl-1D-myo-inositol 3,5-bisphosphate (1-16:0, 2-16:1) [cytoplasm] → 1-phosphatidyl-1D-myo-inositol 3,5-bisphosphate (1-16:0, 2-16:1) [vacuolar membrane]

3415. 1-phosphatidyl-1D-myo-inositol 3,5-bisphosphate (1-16:0, 2-16:1) transport, vacuolar membrane-cell envelope
   1-phosphatidyl-1D-myo-inositol 3,5-bisphosphate (1-16:0, 2-16:1) [vacuolar membrane] → 1-phosphatidyl-1D-myo-inositol 3,5-bisphosphate (1-16:0, 2-16:1) [cell envelope]

3416. 1-phosphatidyl-1D-myo-inositol 3,5-bisphosphate (1-16:0, 2-16:1) transport, vacuolar membrane-cell envelope (reversible)
   1-phosphatidyl-1D-myo-inositol 3,5-bisphosphate (1-16:0, 2-16:1) [cell envelope] → 1-phosphatidyl-1D-myo-inositol 3,5-bisphosphate (1-16:0, 2-16:1) [vacuolar membrane]

3417. 1-phosphatidyl-1D-myo-inositol 3,5-bisphosphate (1-16:1, 2-16:1) transport, vacuolar membrane-cytoplasm
   1-phosphatidyl-1D-myo-inositol 3,5-bisphosphate (1-16:1, 2-16:1) [vacuolar membrane] → 1-phosphatidyl-1D-myo-inositol 3,5-bisphosphate (1-16:1, 2-16:1) [cytoplasm]

3418. 1-phosphatidyl-1D-myo-inositol 3,5-bisphosphate (1-16:1, 2-16:1) transport, vacuolar membrane-cytoplasm (reversible)
   1-phosphatidyl-1D-myo-inositol 3,5-bisphosphate (1-16:1, 2-16:1) [cytoplasm] → 1-phosphatidyl-1D-myo-inositol 3,5-bisphosphate (1-16:1, 2-16:1) [vacuolar membrane]

3419. 1-phosphatidyl-1D-myo-inositol 3,5-bisphosphate (1-16:1, 2-16:1) transport, vacuolar membrane-cell envelope
   1-phosphatidyl-1D-myo-inositol 3,5-bisphosphate (1-16:1, 2-16:1) [vacuolar membrane] → 1-phosphatidyl-1D-myo-inositol 3,5-bisphosphate (1-16:1, 2-16:1) [cell envelope]

3420. 1-phosphatidyl-1D-myo-inositol 3,5-bisphosphate (1-16:1, 2-16:1) transport, vacuolar membrane-cell envelope (reversible)
   1-phosphatidyl-1D-myo-inositol 3,5-bisphosphate (1-16:1, 2-16:1) [cell envelope] → 1-phosphatidyl-1D-myo-inositol 3,5-bisphosphate (1-16:1, 2-16:1) [vacuolar membrane]

3421. 1-phosphatidyl-1D-myo-inositol 3,5-bisphosphate (1-18:0, 2-16:1) transport, vacuolar membrane-cytoplasm
   1-phosphatidyl-1D-myo-inositol 3,5-bisphosphate (1-18:0, 2-16:1) [vacuolar membrane] → 1-phosphatidyl-1D-myo-inositol 3,5-bisphosphate (1-18:0, 2-16:1) [cytoplasm]

3422. 1-phosphatidyl-1D-myo-inositol 3,5-bisphosphate (1-18:0, 2-16:1) transport, vacuolar membrane-cytoplasm (reversible)
   1-phosphatidyl-1D-myo-inositol 3,5-bisphosphate (1-18:0, 2-16:1) [cytoplasm] → 1-phosphatidyl-1D-myo-inositol 3,5-bisphosphate (1-18:0, 2-16:1) [vacuolar membrane]

3423. 1-phosphatidyl-1D-myo-inositol 3,5-bisphosphate (1-18:0, 2-16:1) transport, vacuolar membrane-cell envelope
   1-phosphatidyl-1D-myo-inositol 3,5-bisphosphate (1-18:0, 2-16:1) [vacuolar membrane] → 1-phosphatidyl-1D-myo-inositol 3,5-bisphosphate (1-18:0, 2-16:1) [cell envelope]

3424. 1-phosphatidyl-1D-myo-inositol 3,5-bisphosphate (1-18:0, 2-16:1) transport, vacuolar membrane-cell envelope (reversible)
   1-phosphatidyl-1D-myo-inositol 3,5-bisphosphate (1-18:0, 2-16:1) [cell envelope] → 1-phosphatidyl-1D-myo-inositol 3,5-bisphosphate (1-18:0, 2-16:1) [vacuolar membrane]

3425. 1-phosphatidyl-1D-myo-inositol 3,5-bisphosphate (1-18:1, 2-16:1) transport, vacuolar membrane-cytoplasm
   1-phosphatidyl-1D-myo-inositol 3,5-bisphosphate (1-18:1, 2-16:1) [vacuolar membrane] → 1-phosphatidyl-1D-myo-inositol 3,5-bisphosphate (1-18:1, 2-16:1) [cytoplasm]

3426. 1-phosphatidyl-1D-myo-inositol 3,5-bisphosphate (1-18:1, 2-16:1) transport, vacuolar membrane-cytoplasm (reversible)
   1-phosphatidyl-1D-myo-inositol 3,5-bisphosphate (1-18:1, 2-16:1) [cytoplasm] → 1-phosphatidyl-1D-myo-inositol 3,5-bisphosphate (1-18:1, 2-16:1) [vacuolar membrane]

3427. 1-phosphatidyl-1D-myo-inositol 3,5-bisphosphate (1-18:1, 2-16:1) transport, vacuolar membrane-cell envelope
   1-phosphatidyl-1D-myo-inositol 3,5-bisphosphate (1-18:1, 2-16:1) [vacuolar membrane] → 1-phosphatidyl-1D-myo-inositol 3,5-bisphosphate (1-18:1, 2-16:1) [cell envelope]

3428. 1-phosphatidyl-1D-myo-inositol 3,5-bisphosphate (1-18:1, 2-16:1) transport, vacuolar membrane-cell envelope (reversible)
   1-phosphatidyl-1D-myo-inositol 3,5-bisphosphate (1-18:1, 2-16:1) [cell envelope] → 1-phosphatidyl-1D-myo-inositol 3,5-bisphosphate (1-18:1, 2-16:1) [vacuolar membrane]

3429. 1-phosphatidyl-1D-myo-inositol 3,5-bisphosphate (1-16:0, 2-18:1) transport, vacuolar membrane-cytoplasm
   1-phosphatidyl-1D-myo-inositol 3,5-bisphosphate (1-16:0, 2-18:1) [vacuolar membrane] → 1-phosphatidyl-1D-myo-inositol 3,5-bisphosphate (1-16:0, 2-18:1) [cytoplasm]

3430. 1-phosphatidyl-1D-myo-inositol 3,5-bisphosphate (1-16:0, 2-18:1) transport, vacuolar membrane-cytoplasm (reversible)
   1-phosphatidyl-1D-myo-inositol 3,5-bisphosphate (1-16:0, 2-18:1) [cytoplasm] → 1-phosphatidyl-1D-myo-inositol 3,5-bisphosphate (1-16:0, 2-18:1) [vacuolar membrane]

3431. 1-phosphatidyl-1D-myo-inositol 3,5-bisphosphate (1-16:0, 2-18:1) transport, vacuolar membrane-cell envelope
   1-phosphatidyl-1D-myo-inositol 3,5-bisphosphate (1-16:0, 2-18:1) [vacuolar membrane] → 1-phosphatidyl-1D-myo-inositol 3,5-bisphosphate (1-16:0, 2-18:1) [cell envelope]

3432. 1-phosphatidyl-1D-myo-inositol 3,5-bisphosphate (1-16:0, 2-18:1) transport, vacuolar membrane-cell envelope (reversible)
   1-phosphatidyl-1D-myo-inositol 3,5-bisphosphate (1-16:0, 2-18:1) [cell envelope] → 1-phosphatidyl-1D-myo-inositol 3,5-bisphosphate (1-16:0, 2-18:1) [vacuolar membrane]

3433. 1-phosphatidyl-1D-myo-inositol 3,5-bisphosphate (1-16:1, 2-18:1) transport, vacuolar membrane-cytoplasm
   1-phosphatidyl-1D-myo-inositol 3,5-bisphosphate (1-16:1, 2-18:1) [vacuolar membrane] → 1-phosphatidyl-1D-myo-inositol 3,5-bisphosphate (1-16:1, 2-18:1) [cytoplasm]

3434. 1-phosphatidyl-1D-myo-inositol 3,5-bisphosphate (1-16:1, 2-18:1) transport, vacuolar membrane-cytoplasm (reversible)
   1-phosphatidyl-1D-myo-inositol 3,5-bisphosphate (1-16:1, 2-18:1) [cytoplasm] → 1-phosphatidyl-1D-myo-inositol 3,5-bisphosphate (1-16:1, 2-18:1) [vacuolar membrane]

3435. 1-phosphatidyl-1D-myo-inositol 3,5-bisphosphate (1-16:1, 2-18:1) transport, vacuolar membrane-cell envelope
   1-phosphatidyl-1D-myo-inositol 3,5-bisphosphate (1-16:1, 2-18:1) [vacuolar membrane] → 1-phosphatidyl-1D-myo-inositol 3,5-bisphosphate (1-16:1, 2-18:1) [cell envelope]

3436. 1-phosphatidyl-1D-myo-inositol 3,5-bisphosphate (1-16:1, 2-18:1) transport, vacuolar membrane-cell envelope (reversible)
   1-phosphatidyl-1D-myo-inositol 3,5-bisphosphate (1-16:1, 2-18:1) [cell envelope] → 1-phosphatidyl-1D-myo-inositol 3,5-bisphosphate (1-16:1, 2-18:1) [vacuolar membrane]

3437. 1-phosphatidyl-1D-myo-inositol 3,5-bisphosphate (1-18:0, 2-18:1) transport, vacuolar membrane-cytoplasm
   1-phosphatidyl-1D-myo-inositol 3,5-bisphosphate (1-18:0, 2-18:1) [vacuolar membrane] → 1-phosphatidyl-1D-myo-inositol 3,5-bisphosphate (1-18:0, 2-18:1) [cytoplasm]

3438. 1-phosphatidyl-1D-myo-inositol 3,5-bisphosphate (1-18:0, 2-18:1) transport, vacuolar membrane-cytoplasm (reversible)
   1-phosphatidyl-1D-myo-inositol 3,5-bisphosphate (1-18:0, 2-18:1) [cytoplasm] → 1-phosphatidyl-1D-myo-inositol 3,5-bisphosphate (1-18:0, 2-18:1) [vacuolar membrane]

3439. 1-phosphatidyl-1D-myo-inositol 3,5-bisphosphate (1-18:0, 2-18:1) transport, vacuolar membrane-cell envelope
   1-phosphatidyl-1D-myo-inositol 3,5-bisphosphate (1-18:0, 2-18:1) [vacuolar membrane] → 1-phosphatidyl-1D-myo-inositol 3,5-bisphosphate (1-18:0, 2-18:1) [cell envelope]

3440. 1-phosphatidyl-1D-myo-inositol 3,5-bisphosphate (1-18:0, 2-18:1) transport, vacuolar membrane-cell envelope (reversible)
   1-phosphatidyl-1D-myo-inositol 3,5-bisphosphate (1-18:0, 2-18:1) [cell envelope] → 1-phosphatidyl-1D-myo-inositol 3,5-bisphosphate (1-18:0, 2-18:1) [vacuolar membrane]

3441. 1-phosphatidyl-1D-myo-inositol 3,5-bisphosphate (1-18:1, 2-18:1) transport, vacuolar membrane-cytoplasm
   1-phosphatidyl-1D-myo-inositol 3,5-bisphosphate (1-18:1, 2-18:1) [vacuolar membrane] → 1-phosphatidyl-1D-myo-inositol 3,5-bisphosphate (1-18:1, 2-18:1) [cytoplasm]

3442. 1-phosphatidyl-1D-myo-inositol 3,5-bisphosphate (1-18:1, 2-18:1) transport, vacuolar membrane-cytoplasm (reversible)
   1-phosphatidyl-1D-myo-inositol 3,5-bisphosphate (1-18:1, 2-18:1) [cytoplasm] → 1-phosphatidyl-1D-myo-inositol 3,5-bisphosphate (1-18:1, 2-18:1) [vacuolar membrane]

3443. 1-phosphatidyl-1D-myo-inositol 3,5-bisphosphate (1-18:1, 2-18:1) transport, vacuolar membrane-cell envelope
   1-phosphatidyl-1D-myo-inositol 3,5-bisphosphate (1-18:1, 2-18:1) [vacuolar membrane] → 1-phosphatidyl-1D-myo-inositol 3,5-bisphosphate (1-18:1, 2-18:1) [cell envelope]

3444. 1-phosphatidyl-1D-myo-inositol 3,5-bisphosphate (1-18:1, 2-18:1) transport, vacuolar membrane-cell envelope (reversible)
   1-phosphatidyl-1D-myo-inositol 3,5-bisphosphate (1-18:1, 2-18:1) [cell envelope] → 1-phosphatidyl-1D-myo-inositol 3,5-bisphosphate (1-18:1, 2-18:1) [vacuolar membrane]

3445. TAG (1-16:0, 2-16:1, 3-16:0) transport, ER membrane-lipid particle
   triglyceride (1-16:0, 2-16:1, 3-16:0) [endoplasmic reticulum membrane] → triglyceride (1-16:0, 2-16:1, 3-16:0) [lipid particle]

3446. TAG (1-16:0, 2-16:1, 3-16:0) transport, ER membrane-lipid particle (reversible)
   triglyceride (1-16:0, 2-16:1, 3-16:0) [lipid particle] → triglyceride (1-16:0, 2-16:1, 3-16:0) [endoplasmic reticulum membrane]

3447. TAG (1-16:0, 2-16:1, 3-16:1) transport, ER membrane-lipid particle
   triglyceride (1-16:0, 2-16:1, 3-16:1) [endoplasmic reticulum membrane] → triglyceride (1-16:0, 2-16:1, 3-16:1) [lipid particle]

3448. TAG (1-16:0, 2-16:1, 3-16:1) transport, ER membrane-lipid particle (reversible)
   triglyceride (1-16:0, 2-16:1, 3-16:1) [lipid particle] → triglyceride (1-16:0, 2-16:1, 3-16:1) [endoplasmic reticulum membrane]

3449. TAG (1-16:0, 2-16:1, 3-18:0) transport, ER membrane-lipid particle
   triglyceride (1-16:0, 2-16:1, 3-18:0) [endoplasmic reticulum membrane] → triglyceride (1-16:0, 2-16:1, 3-18:0) [lipid particle]

3450. TAG (1-16:0, 2-16:1, 3-18:0) transport, ER membrane-lipid particle (reversible)
   triglyceride (1-16:0, 2-16:1, 3-18:0) [lipid particle] → triglyceride (1-16:0, 2-16:1, 3-18:0) [endoplasmic reticulum membrane]

3451. TAG (1-16:0, 2-16:1, 3-18:1) transport, ER membrane-lipid particle
   triglyceride (1-16:0, 2-16:1, 3-18:1) [endoplasmic reticulum membrane] → triglyceride (1-16:0, 2-16:1, 3-18:1) [lipid particle]

3452. TAG (1-16:0, 2-16:1, 3-18:1) transport, ER membrane-lipid particle (reversible)
   triglyceride (1-16:0, 2-16:1, 3-18:1) [lipid particle] → triglyceride (1-16:0, 2-16:1, 3-18:1) [endoplasmic reticulum membrane]

3453. TAG (1-16:1, 2-16:1, 3-16:0) transport, ER membrane-lipid particle
   triglyceride (1-16:1, 2-16:1, 3-16:0) [endoplasmic reticulum membrane] → triglyceride (1-16:1, 2-16:1, 3-16:0) [lipid particle]

3454. TAG (1-16:1, 2-16:1, 3-16:0) transport, ER membrane-lipid particle (reversible)
   triglyceride (1-16:1, 2-16:1, 3-16:0) [lipid particle] → triglyceride (1-16:1, 2-16:1, 3-16:0) [endoplasmic reticulum membrane]

3455. TAG (1-16:1, 2-16:1, 3-16:1) transport, ER membrane-lipid particle
   triglyceride (1-16:1, 2-16:1, 3-16:1) [endoplasmic reticulum membrane] → triglyceride (1-16:1, 2-16:1, 3-16:1) [lipid particle]

3456. TAG (1-16:1, 2-16:1, 3-16:1) transport, ER membrane-lipid particle (reversible)
   triglyceride (1-16:1, 2-16:1, 3-16:1) [lipid particle] → triglyceride (1-16:1, 2-16:1, 3-16:1) [endoplasmic reticulum membrane]

3457. TAG (1-16:1, 2-16:1, 3-18:0) transport, ER membrane-lipid particle
   triglyceride (1-16:1, 2-16:1, 3-18:0) [endoplasmic reticulum membrane] → triglyceride (1-16:1, 2-16:1, 3-18:0) [lipid particle]

3458. TAG (1-16:1, 2-16:1, 3-18:0) transport, ER membrane-lipid particle (reversible)
   triglyceride (1-16:1, 2-16:1, 3-18:0) [lipid particle] → triglyceride (1-16:1, 2-16:1, 3-18:0) [endoplasmic reticulum membrane]

3459. TAG (1-16:1, 2-16:1, 3-18:1) transport, ER membrane-lipid particle
   triglyceride (1-16:1, 2-16:1, 3-18:1) [endoplasmic reticulum membrane] → triglyceride (1-16:1, 2-16:1, 3-18:1) [lipid particle]

3460. TAG (1-16:1, 2-16:1, 3-18:1) transport, ER membrane-lipid particle (reversible)
   triglyceride (1-16:1, 2-16:1, 3-18:1) [lipid particle] → triglyceride (1-16:1, 2-16:1, 3-18:1) [endoplasmic reticulum membrane]

3461. TAG (1-18:0, 2-16:1, 3-16:0) transport, ER membrane-lipid particle
   triglyceride (1-18:0, 2-16:1, 3-16:0) [endoplasmic reticulum membrane] → triglyceride (1-18:0, 2-16:1, 3-16:0) [lipid particle]

3462. TAG (1-18:0, 2-16:1, 3-16:0) transport, ER membrane-lipid particle (reversible)
   triglyceride (1-18:0, 2-16:1, 3-16:0) [lipid particle] → triglyceride (1-18:0, 2-16:1, 3-16:0) [endoplasmic reticulum membrane]

3463. TAG (1-18:0, 2-16:1, 3-16:1) transport, ER membrane-lipid particle
   triglyceride (1-18:0, 2-16:1, 3-16:1) [endoplasmic reticulum membrane] → triglyceride (1-18:0, 2-16:1, 3-16:1) [lipid particle]

3464. TAG (1-18:0, 2-16:1, 3-16:1) transport, ER membrane-lipid particle (reversible)
   triglyceride (1-18:0, 2-16:1, 3-16:1) [lipid particle] → triglyceride (1-18:0, 2-16:1, 3-16:1) [endoplasmic reticulum membrane]

3465. TAG (1-18:0, 2-16:1, 3-18:0) transport, ER membrane-lipid particle
   triglyceride (1-18:0, 2-16:1, 3-18:0) [endoplasmic reticulum membrane] → triglyceride (1-18:0, 2-16:1, 3-18:0) [lipid particle]

3466. TAG (1-18:0, 2-16:1, 3-18:0) transport, ER membrane-lipid particle (reversible)
   triglyceride (1-18:0, 2-16:1, 3-18:0) [lipid particle] → triglyceride (1-18:0, 2-16:1, 3-18:0) [endoplasmic reticulum membrane]

3467. TAG (1-18:0, 2-16:1, 3-18:1) transport, ER membrane-lipid particle
   triglyceride (1-18:0, 2-16:1, 3-18:1) [endoplasmic reticulum membrane] → triglyceride (1-18:0, 2-16:1, 3-18:1) [lipid particle]

3468. TAG (1-18:0, 2-16:1, 3-18:1) transport, ER membrane-lipid particle (reversible)
   triglyceride (1-18:0, 2-16:1, 3-18:1) [lipid particle] → triglyceride (1-18:0, 2-16:1, 3-18:1) [endoplasmic reticulum membrane]

3469. TAG (1-18:1, 2-16:1, 3-16:0) transport, ER membrane-lipid particle
   triglyceride (1-18:1, 2-16:1, 3-16:0) [endoplasmic reticulum membrane] → triglyceride (1-18:1, 2-16:1, 3-16:0) [lipid particle]

3470. TAG (1-18:1, 2-16:1, 3-16:0) transport, ER membrane-lipid particle (reversible)
   triglyceride (1-18:1, 2-16:1, 3-16:0) [lipid particle] → triglyceride (1-18:1, 2-16:1, 3-16:0) [endoplasmic reticulum membrane]

3471. TAG (1-18:1, 2-16:1, 3-16:1) transport, ER membrane-lipid particle
   triglyceride (1-18:1, 2-16:1, 3-16:1) [endoplasmic reticulum membrane] → triglyceride (1-18:1, 2-16:1, 3-16:1) [lipid particle]

3472. TAG (1-18:1, 2-16:1, 3-16:1) transport, ER membrane-lipid particle (reversible)
   triglyceride (1-18:1, 2-16:1, 3-16:1) [lipid particle] → triglyceride (1-18:1, 2-16:1, 3-16:1) [endoplasmic reticulum membrane]

3473. TAG (1-18:1, 2-16:1, 3-18:0) transport, ER membrane-lipid particle
   triglyceride (1-18:1, 2-16:1, 3-18:0) [endoplasmic reticulum membrane] → triglyceride (1-18:1, 2-16:1, 3-18:0) [lipid particle]

3474. TAG (1-18:1, 2-16:1, 3-18:0) transport, ER membrane-lipid particle (reversible)
   triglyceride (1-18:1, 2-16:1, 3-18:0) [lipid particle] → triglyceride (1-18:1, 2-16:1, 3-18:0) [endoplasmic reticulum membrane]

3475. TAG (1-18:1, 2-16:1, 3-18:1) transport, ER membrane-lipid particle
   triglyceride (1-18:1, 2-16:1, 3-18:1) [endoplasmic reticulum membrane] → triglyceride (1-18:1, 2-16:1, 3-18:1) [lipid particle]

3476. TAG (1-18:1, 2-16:1, 3-18:1) transport, ER membrane-lipid particle (reversible)
   triglyceride (1-18:1, 2-16:1, 3-18:1) [lipid particle] → triglyceride (1-18:1, 2-16:1, 3-18:1) [endoplasmic reticulum membrane]

3477. TAG (1-16:0, 2-18:1, 3-16:0) transport, ER membrane-lipid particle
   triglyceride (1-16:0, 2-18:1, 3-16:0) [endoplasmic reticulum membrane] → triglyceride (1-16:0, 2-18:1, 3-16:0) [lipid particle]

3478. TAG (1-16:0, 2-18:1, 3-16:0) transport, ER membrane-lipid particle (reversible)
   triglyceride (1-16:0, 2-18:1, 3-16:0) [lipid particle] → triglyceride (1-16:0, 2-18:1, 3-16:0) [endoplasmic reticulum membrane]

3479. TAG (1-16:0, 2-18:1, 3-16:1) transport, ER membrane-lipid particle
   triglyceride (1-16:0, 2-18:1, 3-16:1) [endoplasmic reticulum membrane] → triglyceride (1-16:0, 2-18:1, 3-16:1) [lipid particle]

3480. TAG (1-16:0, 2-18:1, 3-16:1) transport, ER membrane-lipid particle (reversible)
   triglyceride (1-16:0, 2-18:1, 3-16:1) [lipid particle] → triglyceride (1-16:0, 2-18:1, 3-16:1) [endoplasmic reticulum membrane]

3481. TAG (1-16:0, 2-18:1, 3-18:0) transport, ER membrane-lipid particle
   triglyceride (1-16:0, 2-18:1, 3-18:0) [endoplasmic reticulum membrane] → triglyceride (1-16:0, 2-18:1, 3-18:0) [lipid particle]

3482. TAG (1-16:0, 2-18:1, 3-18:0) transport, ER membrane-lipid particle (reversible)
   triglyceride (1-16:0, 2-18:1, 3-18:0) [lipid particle] → triglyceride (1-16:0, 2-18:1, 3-18:0) [endoplasmic reticulum membrane]

3483. TAG (1-16:0, 2-18:1, 3-18:1) transport, ER membrane-lipid particle
   triglyceride (1-16:0, 2-18:1, 3-18:1) [endoplasmic reticulum membrane] → triglyceride (1-16:0, 2-18:1, 3-18:1) [lipid particle]

3484. TAG (1-16:0, 2-18:1, 3-18:1) transport, ER membrane-lipid particle (reversible)
   triglyceride (1-16:0, 2-18:1, 3-18:1) [lipid particle] → triglyceride (1-16:0, 2-18:1, 3-18:1) [endoplasmic reticulum membrane]

3485. TAG (1-16:1, 2-18:1, 3-16:0) transport, ER membrane-lipid particle
   triglyceride (1-16:1, 2-18:1, 3-16:0) [endoplasmic reticulum membrane] → triglyceride (1-16:1, 2-18:1, 3-16:0) [lipid particle]

3486. TAG (1-16:1, 2-18:1, 3-16:0) transport, ER membrane-lipid particle (reversible)
   triglyceride (1-16:1, 2-18:1, 3-16:0) [lipid particle] → triglyceride (1-16:1, 2-18:1, 3-16:0) [endoplasmic reticulum membrane]

3487. TAG (1-16:1, 2-18:1, 3-16:1) transport, ER membrane-lipid particle
   triglyceride (1-16:1, 2-18:1, 3-16:1) [endoplasmic reticulum membrane] → triglyceride (1-16:1, 2-18:1, 3-16:1) [lipid particle]

3488. TAG (1-16:1, 2-18:1, 3-16:1) transport, ER membrane-lipid particle (reversible)
   triglyceride (1-16:1, 2-18:1, 3-16:1) [lipid particle] → triglyceride (1-16:1, 2-18:1, 3-16:1) [endoplasmic reticulum membrane]

3489. TAG (1-16:1, 2-18:1, 3-18:0) transport, ER membrane-lipid particle
   triglyceride (1-16:1, 2-18:1, 3-18:0) [endoplasmic reticulum membrane] → triglyceride (1-16:1, 2-18:1, 3-18:0) [lipid particle]

3490. TAG (1-16:1, 2-18:1, 3-18:0) transport, ER membrane-lipid particle (reversible)
   triglyceride (1-16:1, 2-18:1, 3-18:0) [lipid particle] → triglyceride (1-16:1, 2-18:1, 3-18:0) [endoplasmic reticulum membrane]

3491. TAG (1-16:1, 2-18:1, 3-18:1) transport, ER membrane-lipid particle
   triglyceride (1-16:1, 2-18:1, 3-18:1) [endoplasmic reticulum membrane] → triglyceride (1-16:1, 2-18:1, 3-18:1) [lipid particle]

3492. TAG (1-16:1, 2-18:1, 3-18:1) transport, ER membrane-lipid particle (reversible)
   triglyceride (1-16:1, 2-18:1, 3-18:1) [lipid particle] → triglyceride (1-16:1, 2-18:1, 3-18:1) [endoplasmic reticulum membrane]

3493. TAG (1-18:0, 2-18:1, 3-16:0) transport, ER membrane-lipid particle
   triglyceride (1-18:0, 2-18:1, 3-16:0) [endoplasmic reticulum membrane] → triglyceride (1-18:0, 2-18:1, 3-16:0) [lipid particle]

3494. TAG (1-18:0, 2-18:1, 3-16:0) transport, ER membrane-lipid particle (reversible)
   triglyceride (1-18:0, 2-18:1, 3-16:0) [lipid particle] → triglyceride (1-18:0, 2-18:1, 3-16:0) [endoplasmic reticulum membrane]

3495. TAG (1-18:0, 2-18:1, 3-16:1) transport, ER membrane-lipid particle
   triglyceride (1-18:0, 2-18:1, 3-16:1) [endoplasmic reticulum membrane] → triglyceride (1-18:0, 2-18:1, 3-16:1) [lipid particle]

3496. TAG (1-18:0, 2-18:1, 3-16:1) transport, ER membrane-lipid particle (reversible)
   triglyceride (1-18:0, 2-18:1, 3-16:1) [lipid particle] → triglyceride (1-18:0, 2-18:1, 3-16:1) [endoplasmic reticulum membrane]

3497. TAG (1-18:0, 2-18:1, 3-18:0) transport, ER membrane-lipid particle
   triglyceride (1-18:0, 2-18:1, 3-18:0) [endoplasmic reticulum membrane] → triglyceride (1-18:0, 2-18:1, 3-18:0) [lipid particle]

3498. TAG (1-18:0, 2-18:1, 3-18:0) transport, ER membrane-lipid particle (reversible)
   triglyceride (1-18:0, 2-18:1, 3-18:0) [lipid particle] → triglyceride (1-18:0, 2-18:1, 3-18:0) [endoplasmic reticulum membrane]

3499. TAG (1-18:0, 2-18:1, 3-18:1) transport, ER membrane-lipid particle
   triglyceride (1-18:0, 2-18:1, 3-18:1) [endoplasmic reticulum membrane] → triglyceride (1-18:0, 2-18:1, 3-18:1) [lipid particle]

3500. TAG (1-18:0, 2-18:1, 3-18:1) transport, ER membrane-lipid particle (reversible)
   triglyceride (1-18:0, 2-18:1, 3-18:1) [lipid particle] → triglyceride (1-18:0, 2-18:1, 3-18:1) [endoplasmic reticulum membrane]

3501. TAG (1-18:1, 2-18:1, 3-16:0) transport, ER membrane-lipid particle
   triglyceride (1-18:1, 2-18:1, 3-16:0) [endoplasmic reticulum membrane] → triglyceride (1-18:1, 2-18:1, 3-16:0) [lipid particle]

3502. TAG (1-18:1, 2-18:1, 3-16:0) transport, ER membrane-lipid particle (reversible)
   triglyceride (1-18:1, 2-18:1, 3-16:0) [lipid particle] → triglyceride (1-18:1, 2-18:1, 3-16:0) [endoplasmic reticulum membrane]

3503. TAG (1-18:1, 2-18:1, 3-16:1) transport, ER membrane-lipid particle
   triglyceride (1-18:1, 2-18:1, 3-16:1) [endoplasmic reticulum membrane] → triglyceride (1-18:1, 2-18:1, 3-16:1) [lipid particle]

3504. TAG (1-18:1, 2-18:1, 3-16:1) transport, ER membrane-lipid particle (reversible)
   triglyceride (1-18:1, 2-18:1, 3-16:1) [lipid particle] → triglyceride (1-18:1, 2-18:1, 3-16:1) [endoplasmic reticulum membrane]

3505. TAG (1-18:1, 2-18:1, 3-18:0) transport, ER membrane-lipid particle
   triglyceride (1-18:1, 2-18:1, 3-18:0) [endoplasmic reticulum membrane] → triglyceride (1-18:1, 2-18:1, 3-18:0) [lipid particle]

3506. TAG (1-18:1, 2-18:1, 3-18:0) transport, ER membrane-lipid particle (reversible)
   triglyceride (1-18:1, 2-18:1, 3-18:0) [lipid particle] → triglyceride (1-18:1, 2-18:1, 3-18:0) [endoplasmic reticulum membrane]

3507. TAG (1-18:1, 2-18:1, 3-18:1) transport, ER membrane-lipid particle
   triglyceride (1-18:1, 2-18:1, 3-18:1) [endoplasmic reticulum membrane] → triglyceride (1-18:1, 2-18:1, 3-18:1) [lipid particle]

3508. TAG (1-18:1, 2-18:1, 3-18:1) transport, ER membrane-lipid particle (reversible)
   triglyceride (1-18:1, 2-18:1, 3-18:1) [lipid particle] → triglyceride (1-18:1, 2-18:1, 3-18:1) [endoplasmic reticulum membrane]

3509. ergosteryl palmitoleate transport, ER membrane-lipid particle
   ergosteryl palmitoleate [endoplasmic reticulum membrane] → ergosteryl palmitoleate [lipid particle]

3510. ergosteryl palmitoleate transport, ER membrane-lipid particle (reversible)
   ergosteryl palmitoleate [lipid particle] → ergosteryl palmitoleate [endoplasmic reticulum membrane]

3511. ergosteryl oleate transport, ER membrane-lipid particle
   ergosteryl oleate [endoplasmic reticulum membrane] → ergosteryl oleate [lipid particle]

3512. ergosteryl oleate transport, ER membrane-lipid particle (reversible)
   ergosteryl oleate [lipid particle] → ergosteryl oleate [endoplasmic reticulum membrane]

3513. episteryl palmitoleate transport, ER membrane-lipid particle
   episteryl palmitoleate [endoplasmic reticulum membrane] → episteryl palmitoleate [lipid particle]

3514. episteryl palmitoleate transport, ER membrane-lipid particle (reversible)
   episteryl palmitoleate [lipid particle] → episteryl palmitoleate [endoplasmic reticulum membrane]

3515. episteryl oleate transport, ER membrane-lipid particle
   episteryl oleate [endoplasmic reticulum membrane] → episteryl oleate [lipid particle]

3516. episteryl oleate transport, ER membrane-lipid particle (reversible)
   episteryl oleate [lipid particle] → episteryl oleate [endoplasmic reticulum membrane]

3517. fecosteryl palmitoleate transport, ER membrane-lipid particle
   fecosteryl palmitoleate [endoplasmic reticulum membrane] → fecosteryl palmitoleate [lipid particle]

3518. fecosteryl palmitoleate transport, ER membrane-lipid particle (reversible)
   fecosteryl palmitoleate [lipid particle] → fecosteryl palmitoleate [endoplasmic reticulum membrane]

3519. fecosteryl oleate transport, ER membrane-lipid particle
   fecosteryl oleate [endoplasmic reticulum membrane] → fecosteryl oleate [lipid particle]